A KEGG organism pathway
Organism: Pasteurellaceae bacterium NI1060 (Prokaryotes > Bacteria > other Gammaproteobacteria > unclassified Pasteurellaceae)
The steps and any description are KEGG's general ones. This genome's genes are matched to them by orthology.
Only part of this genome's gene assignments is listed here.

Interactions and regulation (reference wiring, genes placed by orthology)
* AC062_0266 [ptsI] activates AC062_0267 [ptsH] by phosphorylation.
* AC062_0267 [ptsH] activates the complex of AC062_0265 [crr] + AC062_1454 [ptsG], AC062_0535 [nagE], AC062_0265 [crr], AC062_0461 [scrA], the complex of AC062_1798 [treB] + AC062_0265 [crr], AC062_0831 [manXa] and the complex of AC062_2032 [ulaA] + AC062_2031 [ulaC] by phosphorylation.
* The complex of AC062_0265 [crr] + AC062_1454 [ptsG] is linked to D-Glucose 6-phosphate (relation type not given).
* AC062_0831 [manXa] is linked to D-Mannose 6-phosphate (relation type not given).
* AC062_0535 [nagE] is linked to N-Acetyl-D-glucosamine 6-phosphate (relation type not given).
* AC062_0265 [crr] is linked to Maltose 6'-phosphate/D-Glucose 6-phosphate (relation type not given).
* AC062_0461 [scrA] is linked to Sucrose 6-phosphate (relation type not given).
* AC062_0265 [crr] is linked to Arbutin 6-phosphate/Salicin 6-phosphate/6-Phospho-beta-D-glucosyl-(1,4)-D-glucose (relation type not given).
* AC062_0265 [crr] is linked to N-Acetylmuramic acid 6-phosphate (relation type not given).
* The complex of AC062_1798 [treB] + AC062_0265 [crr] is linked to alpha,alpha'-Trehalose 6-phosphate (relation type not given).
* The complex of AC062_2032 [ulaA] + AC062_2031 [ulaC] is linked to L-Ascorbate 6-phosphate (relation type not given).
* AC062_0267 [ptsH] activates AC062_1054 [fruA] by phosphorylation.
* D-Glucose is linked to the complex of AC062_0265 [crr] + AC062_1454 [ptsG] (relation type not given).
* D-Mannose is linked to AC062_0831 [manXa] (relation type not given).
* AC062_1053 [fruK] is linked to beta-D-Fructose 1,6-bisphosphate (relation type not given).
* N-Acetyl-D-glucosamine is linked to AC062_0535 [nagE] (relation type not given).
* Maltose/D-Glucose is linked to AC062_0265 [crr] (relation type not given).
* Sucrose is linked to AC062_0461 [scrA] (relation type not given).
* Arbutin/Salicin/Cellobiose is linked to AC062_0265 [crr] (relation type not given).
* Nitrogen is linked to AC062_1999 [ptsN] (relation type not given).
* alpha,alpha-Trehalose is linked to the complex of AC062_1798 [treB] + AC062_0265 [crr] (relation type not given).
* N-Acetylmuramate is linked to AC062_0265 [crr] (relation type not given).
* Ascorbate is linked to the complex of AC062_2032 [ulaA] + AC062_2031 [ulaC] (relation type not given).

Genes
* AC062_1053: 1-phosphofructokinase [K00882; EC 2.7.1.56]
* AC062_1054: fructose PTS system EIIBC or EIIC component [K02770; EC 2.7.1.202]
* AC062_0265: sugar PTS system EIIA component [K02777; EC 2.7.1.-]
* AC062_1454: glucose PTS system EIICB or EIICBA component [K02779; EC 2.7.1.199]
* AC062_0267: phosphocarrier protein HPr [K02784]
* AC062_0831: mannose PTS system EIIA component [K02793; EC 2.7.1.191]
* AC062_0535: N-acetylglucosamine PTS system EIICBA or EIICB component [K02804; EC 2.7.1.193]
* AC062_1999: nitrogen PTS system EIIA component [K02806; EC 2.7.1.-]
* AC062_0461: sucrose PTS system EIIBCA or EIIBC component [K02810; EC 2.7.1.211]
* AC062_1798: trehalose PTS system EIIBC or EIIBCA component [K02819; EC 2.7.1.201]
* AC062_2031: ascorbate PTS system EIIA or EIIAB component [K02821; EC 2.7.1.194]
* AC062_2032: ascorbate PTS system EIIC component [K03475]
* AC062_0266: phosphoenolpyruvate-protein phosphotransferase (PTS system enzyme I) [K08483; EC 2.7.3.9]
* AC062_2114: maltose PTS system EIICB or EIICBA component [K20108; EC 2.7.1.208]

Name of this pathway: Phosphotransferase system (PTS) - Pasteurellaceae bacterium NI1060
KEGG pathway pban02060
Class: Environmental Information Processing > Membrane transport
